S-adenosyl-L-methionine biosynthesis in Clostridium cadaveris

Class: Amino-acid biosynthesis. Proteins placed by automatic annotation (unreviewed entries).

Sub-pathway: S-adenosyl-L-methionine from L-methionine
Step 1 of 1: methionine adenosyltransferase (EC 2.5.1.6). Genes: metK (SAMN04487885_104130, A0A1I2KAC3), metK (SAMN04487885_11083, A0A1I2LJ18)
  L-methionine + ATP + H2O = S-adenosyl-L-methionine + phosphate + diphosphate [RHEA:21080]
